Organism: Escherichia coli Nissle 1917
Source: ECOL316435-WGSCyc 22.0 (computationally predicted pathway/genome database)

Steps:
1. (2E,6E)-farnesyl diphosphate + 5 isopentenyl diphosphate => all-trans-octaprenyl diphosphate + 5 diphosphate (EC 2.5.1.90)
   enzyme: Octaprenyl diphosphate synthase, encoded by GNBM-1393

Genes (1): GNBM-1393

This is the pathway octaprenyl diphosphate biosynthesis

Identifier: PWY-5783
Pathway class: Polyprenyl Biosynthesis
Part of: superpathway of demethylmenaquinol-8 biosynthesis; superpathway of menaquinol-8 biosynthesis I; polyisoprenoid biosynthesis (E. coli)
Linked pathways: (2E,6E)-farnesyl diphosphate -> trans, trans-farnesyl diphosphate biosynthesis
Evidence: computational
